MapMan bin: Coenzyme metabolism > prenylquinone biosynthesis > accessory protein activities > accessory protein (COQ4)
Species: Trifolium pratense
Database: MapMan bin assignment (PLAZA 5.0)
Identifier: 7.8.5.1
Parent bin: Coenzyme metabolism > prenylquinone biosynthesis > accessory protein activities

Genes assigned to this bin (3):
- TPR.G35678
- TPR.G30910
- TPR.G29232
